A KEGG organism pathway
Organism: Sulfitobacter faviae (Prokaryotes > Bacteria > Alphaproteobacteria > Sulfitobacter)
Genes are placed on KEGG's reference pathway by orthology. The organism may not use every step.

[Reactions]
  Malonyl-CoA + Acyl-carrier protein => Malonyl-[acyl-carrier protein]. Malonyl-CoA + Acyl-carrier protein <=> CoA + Malonyl-[acyl-carrier protein] (R01626, EC 2.3.1.39). Catalysed by [acyl-carrier-protein] S-malonyltransferase: fabD (PL335_09220).
  Apo-[acyl-carrier protein] => Acyl-carrier protein. CoA + Apo-[acyl-carrier protein] <=> Adenosine 3',5'-bisphosphate + Acyl-carrier protein (R01625, EC 2.7.8.7). Catalysed by holo-[acyl-carrier protein] synthase: acpS (PL335_14725).

[Other genes on the map]
  PL335_07940: acyl carrier protein [K02078]
  PL335_09210: acyl carrier protein [K02078]

The pathway described above: Mycolic acid biosynthesis - Sulfitobacter faviae
KEGG pathway sfav00074
Class: Metabolism > Lipid metabolism
